AGORA2 Lachnospiraceae nov ERR1203972: Cholesterol metabolism
Organism: Lachnospiraceae nov ERR1203972
4 reactions and 4 genes.
Reactions are grouped by the subsystem they have in other AGORA2 strains.

1. Dimethylallyltranstransferase (DMATT), EC 2.5.1.1
   Dimethylallyl diphosphate + Isopentenyl diphosphate => Geranyl diphosphate + Diphosphate  (cytoplasm)
   Genes: ERR1203972.contigs.RAST.CDS.468 and unknown genes

2. Geranyltranstransferase (GRTT), EC 2.5.1.10
   Geranyl diphosphate + Isopentenyl diphosphate => Farnesyl diphosphate + Diphosphate  (cytoplasm)
   Genes: unknown genes and ERR1203972.contigs.RAST.CDS.468

3. Farnesyltranstransferase (FRTT), EC 2.5.1.29
   Farnesyl diphosphate + Isopentenyl diphosphate => 2-trans,6-trans,10-trans-geranylgeranyl diphosphate(3-) + Diphosphate  (cytoplasm)
   Genes: ERR1203972.contigs.RAST.CDS.1642 or ERR1203972.contigs.RAST.CDS.136

4. Farnesyltranstransferase (Trans, Trans, Cis-Geranylgeranyl Diphosphate-Generating) (FT), EC 2.5.1.-
   Farnesyl diphosphate + Isopentenyl diphosphate => Diphosphate + trans,trans,cis-Geranylgeranyl diphosphate  (cytoplasm)
   Genes: ERR1203972.contigs.RAST.CDS.235

Genes: ERR1203972.contigs.RAST.CDS.468, ERR1203972.contigs.RAST.CDS.1642, ERR1203972.contigs.RAST.CDS.136, ERR1203972.contigs.RAST.CDS.235